Propanoate degradation in Thauera phenylacetica B4P

Class: Organic acid metabolism. Proteins placed by automatic annotation (unreviewed entries).

Member: aconitate hydratase (EC 4.2.1.3); 2-methylisocitrate dehydratase (EC 4.2.1.99). Genes: C667_09387 (N6Z0G6)
  citrate = D-threo-isocitrate [RHEA:10336]
  (2S,3R)-3-hydroxybutane-1,2,3-tricarboxylate = 2-methyl-cis-aconitate + H2O [RHEA:17941]
